Organism: Brettanomyces nanus. Proteins placed by automatic annotation (unreviewed entries).

Other members. Genes: FOA43_001552 (A0A875RU64), FOA43_000789 (A0A875RXU6), FOA43_002291 (A0A875S4G1)

Pathway: protein sumoylation (protein modification) in Brettanomyces nanus.
